Pyridoxine 5'-phosphate biosynthesis in Hippolais icterina

Class: Cofactor biosynthesis. Proteins placed by automatic annotation (unreviewed entries).

Sub-pathway: pyridoxine 5'-phosphate from D-erythrose 4-phosphate
Step 3 of 5: phosphoserine transaminase (EC 2.6.1.52). Genes: Psat1 (HIPICT_R07100, A0A7L2LDG7)
  O-phospho-L-serine + 2-oxoglutarate = 3-phosphooxypyruvate + L-glutamate [RHEA:14329]
